Isopentenyl diphosphate biosynthesis via DXP pathway in Limosilactobacillus mucosae LM1

Class: Isoprenoid biosynthesis. Proteins placed by automatic annotation (unreviewed entries).

Sub-pathway: isopentenyl diphosphate from 1-deoxy-D-xylulose 5-phosphate
Step 3 of 6: 4-(cytidine 5'-diphospho)-2-C-methyl-D-erythritol kinase (EC 2.7.1.148). Genes: ipk (LBLM1_10040, A0A0D4CN32)
  4-CDP-2-C-methyl-D-erythritol + ATP = 4-CDP-2-C-methyl-D-erythritol 2-phosphate + ADP + H(+) [RHEA:18437]
